A KEGG organism pathway
Organism: Sorex fumeus (smoky shrew) (Eukaryotes > Animals > Mammals > Eulipotyphla)
Derived from the reference map by orthology, which does not show that the pathway is active here.

Interactions and regulation (reference wiring, genes placed by orthology):
CD80/CD86 activates CD28.

Genes:
CPE (130023462): (RefSeq) carboxypeptidase E [K01294; EC 3.4.17.10]
130041587: granzyme B-like isoform X1 [K01353; EC 3.4.21.79]
130041588: granzyme B-like [K01353; EC 3.4.21.79]
130041641: mast cell protease 8-like [K01353; EC 3.4.21.79]
130041643: granzyme B(G,H)-like [K01353; EC 3.4.21.79]
130041867: granzyme B-like [K01353; EC 3.4.21.79]
130041896: granzyme B-like [K01353; EC 3.4.21.79]
130041931: granzyme-like protein 1 [K01353; EC 3.4.21.79]
130041946: granzyme B-like [K01353; EC 3.4.21.79]
GAD1 (130019765): (RefSeq) glutamate decarboxylase 1 [K01580; EC 4.1.1.15]
GAD2 (130038966): (RefSeq) glutamate decarboxylase 2 isoform X1 [K01580; EC 4.1.1.15]
TNF (130035954): tumor necrosis factor superfamily, member 2 [K03156]
HSPD1 (130020898): (RefSeq) 60 kDa heat shock protein, mitochondrial [K04077; EC 5.6.1.7]
IL1A (130035537): interleukin 1 alpha [K04383]
IL1B (130036776): interleukin 1 beta [K04519]
INS (130039917): insulin [K04526]
IFNG (130038886): interferon gamma [K04687]
IL12A (130023729): interleukin 12A [K05406]
CD80 (130018431): CD80 antigen [K05412]
CD86 (130018649): CD86 antigen [K05413]
IL12B (130017295): interleukin 12B [K05425]
IL2 (130042363): interleukin 2 [K05429]
LTA (130036040): lymphotoxin alpha (TNF superfamily, member 1) [K05468]
CD28 (130021115): CD28 antigen [K06470]
130035214: patr class I histocompatibility antigen, A-2 alpha chain-like isoform X1 [K06751]
130036101: HLA class I histocompatibility antigen, B alpha chain-like [K06751]
130040417: HLA class II histocompatibility antigen, DM beta chain [K06752]
PTPRN (130020996): (RefSeq) LOW QUALITY PROTEIN: receptor-type tyrosine-protein phosphatase-like N [K07817; EC 3.1.3.48]
PTPRN2 (130042694): (RefSeq) receptor-type tyrosine-protein phosphatase N2 [K07817; EC 3.1.3.48]
PRF1 (130022612): perforin 1 [K07818]
ICA1 (130027567): islet cell auto antigen 1 [K19863]

Name of this pathway: Type I diabetes mellitus - Sorex fumeus (smoky shrew)
KEGG pathway sfum04940
Class: Human Diseases > Endocrine and metabolic disease
